One subsystem of EMBL GEMs Pseudothermotoga hypogea DSM 11164 NBRC 106472, a genome-scale metabolic model of Pseudothermotoga hypogea DSM 11164 NBRC 106472: 4 reactions and 6 genes.
The model file names no subsystems; reactions are grouped by the subsystem or pathway that their identifiers have in BiGG, VMH, KEGG or MetaCyc, so a group may be only a fragment of its pathway.

1. Isobutyryl-CoA mutase, EC 5.4.99.13
   Butanoyl-CoA <-> Isobutyryl-CoA  (cytosol)
   Genes: WP_031502838.1 and WP_031502839.1

2. Inositol 2-dehydrogenase, EC 1.1.1.18
   Myo-Inositol + NAD+ -> H+ + NADH + 2-Inosose  (cytosol)
   Genes: WP_031504861.1

3. 3-oxoacid CoA-transferase (Succinyl-CoA: acetoacetate), EC 2.8.3.5
   Acetoacetate + Succinyl-CoA -> Acetoacetyl-CoA + Succinate  (cytosol)
   Genes: WP_031502520.1 or WP_031503440.1

4. Pyruvate,phosphate dikinase., EC 2.7.9.1
   ATP + Phosphate + Pyruvate -> AMP + H+ + Phosphoenolpyruvate + Diphosphate  (cytosol)
   Genes: WP_031504800.1

Subsystem: Central Metabolism